MapMan bin: Cytoskeleton organisation > cytoskeleton-plasma membrane-cell wall interface > integrin-like protein (AT14a)
Species: Lolium perenne
Database: MapMan bin assignment (PLAZA 5.0)
Identifier: 20.6.1
Parent bin: Cytoskeleton organisation > cytoskeleton-plasma membrane-cell wall interface

Genes assigned to this bin (1):
- V3.Lp_chr4_0G24408
